A KEGG organism pathway
Organism: Mycolicibacterium austroafricanum (Prokaryotes > Bacteria > Actinomycetota > Mycolicibacterium)
Derived from the reference map by orthology, which does not show that the pathway is active here.
Only part of this genome's gene assignments is listed here.

Reactions
GTP => 2,5-Diamino-6-(5-phospho-D-ribosylamino)pyrimidin-4(3H)-one. GTP + 4 H2O <=> Formate + 2,5-Diamino-6-(5-phospho-D-ribosylamino)pyrimidin-4(3H)-one + 2 Orthophosphate (R00425, EC 3.5.4.25). Catalysed by 3,4-dihydroxy 2-butanone 4-phosphate synthase / GTP cyclohydrolase II: JN090_19470.
2,5-Diamino-6-(5-phospho-D-ribosylamino)pyrimidin-4(3H)-one => 5-Amino-6-(5'-phosphoribosylamino)uracil. 2,5-Diamino-6-(5-phospho-D-ribosylamino)pyrimidin-4(3H)-one + H2O <=> 5-Amino-6-(5'-phosphoribosylamino)uracil + Ammonia (R03459, EC 3.5.4.26). Catalysed by diaminohydroxyphosphoribosylaminopyrimidine deaminase / 5-amino-6-(5-phosphoribosylamino)uracil reductase: ribD (JN090_12500).
5-Amino-6-(5'-phosphoribosylamino)uracil => 5-Amino-6-(5'-phospho-D-ribitylamino)uracil. 5-Amino-6-(5'-phospho-D-ribitylamino)uracil + NADP+ <=> 5-Amino-6-(5'-phosphoribosylamino)uracil + NADPH + H+ (R03458, EC 1.1.1.193). Catalysed by diaminohydroxyphosphoribosylaminopyrimidine deaminase / 5-amino-6-(5-phosphoribosylamino)uracil reductase: ribD.
D-Ribulose 5-phosphate => L-3,4-Dihydroxybutan-2-one 4-phosphate. D-Ribulose 5-phosphate <=> L-3,4-Dihydroxybutan-2-one 4-phosphate + Formate (R07281, EC 4.1.99.12). Catalysed by 3,4-dihydroxy 2-butanone 4-phosphate synthase / GTP cyclohydrolase II: JN090_19470.
Reduced FMN => Dimethylbenzimidazole. Reduced FMN + Oxygen <=> Dimethylbenzimidazole + D-Erythrose 4-phosphate + H2O (R09083, EC 1.13.11.79). Catalysed by 5,6-dimethylbenzimidazole synthase: bluB (JN090_01410).

This pathway is Riboflavin metabolism - Mycolicibacterium austroafricanum.
KEGG pathway maus00740
Class: Metabolism > Metabolism of cofactors and vitamins
